Phosphotransferase system (PTS) - Rhizobium jaguaris
KEGG pathway rjg02060
Organism: Rhizobium jaguaris (Prokaryotes > Bacteria > Alphaproteobacteria > Rhizobium)
The steps and any description are KEGG's general ones. This genome's genes are matched to them by orthology.
Class: Environmental Information Processing > Membrane transport

Interactions and regulation (reference wiring, genes placed by orthology):
Key: -> activation, -| inhibition, => induced expression, =| repressed expression, --- binding, -+- dissociation, ..> indirect effect, -/- lost interaction, ... state change.
CCGE525_00185 [ptsH] -> CCGE525_00190 [manXa] (phosphorylation)
CCGE525_00190 [manXa] is linked to D-Mannose 6-phosphate (relation type not given)
D-Mannose is linked to CCGE525_00190 [manXa] (relation type not given)
Nitrogen is linked to ptsN/CCGE525_30080 [ptsN] (relation type not given)

Genes:
CCGE525_00185: HPr family phosphocarrier protein [K02784]
CCGE525_00190: PTS sugar transporter subunit IIA [K02793; EC 2.7.1.191]
ptsP (CCGE525_19050): phosphoenolpyruvate--protein phosphotransferase [K08484; EC 2.7.3.9]
ptsN (CCGE525_02905): PTS IIA-like nitrogen-regulatory protein PtsN [K02806; EC 2.7.1.-]
CCGE525_30080: protein-N(pi)-phosphohistidine--sugar phosphotransferase [K02806; EC 2.7.1.-]
